Organism: Mus musculus (translated from human by orthology)

Regulation collected from pathway and interaction resources:
Ppara (Peroxisome proliferator-activated receptor alpha) activates [this gene product] [SPIKE; PMID 20813756]

Target: Elovl7
Identifier: Q9D2Y9
Protein name: Very long chain fatty acid elongase 7